D-alanine biosynthesis in Iningainema tapete BLCC-T55

Class: Amino-acid biosynthesis. Proteins placed by automatic annotation (unreviewed entries).

Sub-pathway: D-alanine from L-alanine
Step 1 of 1: alanine racemase (EC 5.1.1.1). Genes: ICL16_41390 (A0A8J6XNH1)
  L-alanine = D-alanine [RHEA:20249]
